Spermidine biosynthesis in Leptotrichia wadei

Class: Amine and polyamine biosynthesis. Proteins placed by automatic annotation (unreviewed entries).

Sub-pathway: spermidine from putrescine
Step 1 of 1: spermidine synthase (EC 2.5.1.16). Genes: speE (HMPREF3180_01875, A0A133ZZY7)
  S-adenosyl 3-(methylsulfanyl)propylamine + putrescine = S-methyl-5'-thioadenosine + spermidine + H(+) [RHEA:12721]
